A KEGG organism pathway
Organism: Hyphomicrobium sp. MC1 (Prokaryotes > Bacteria > Alphaproteobacteria > Hyphomicrobium)
Genes are placed on KEGG's reference pathway by orthology. The organism may not use every step.

[Reactions]
4-Methylcatechol => 2-Hydroxy-5-methyl-cis,cis-muconic semialdehyde. 4-Methylcatechol + Oxygen <=> 2-Hydroxy-5-methyl-cis,cis-muconic semialdehyde (R05295, EC 1.13.11.2). Catalysed by catechol 2,3-dioxygenase: HYPMC_2047.
2-Hydroxy-5-methyl-cis,cis-muconate <=> 2-Oxo-5-methyl-cis-muconate (R05389, EC 5.3.2.6). Catalysed by 4-oxalocrotonate tautomerase: pptA (HYPMC_3921).
2,3-Dihydroxytoluene => 2-Hydroxy-6-keto-2,4-heptadienoate. 2,3-Dihydroxytoluene + Oxygen <=> 2-Hydroxy-6-keto-2,4-heptadienoate (R04089, EC 1.13.11.2). Catalysed by catechol 2,3-dioxygenase: HYPMC_2047.

Name of this pathway: Xylene degradation - Hyphomicrobium sp. MC1
KEGG pathway hmc00622
Class: Metabolism > Xenobiotics biodegradation and metabolism
